UMP biosynthesis via de novo pathway in Desulforamulus reducens MI-1

Class: Pyrimidine metabolism. Proteins placed by automatic annotation (unreviewed entries).

Sub-pathway: (S)-dihydroorotate from bicarbonate
Step 1 of 3: carbamoyl-phosphate synthase (glutamine-hydrolyzing) (EC 6.3.5.5); glutaminase (EC 3.5.1.2). Genes: carA (Dred_1683, A4J557)
  hydrogencarbonate + L-glutamine + 2 ATP + H2O = carbamoyl phosphate + L-glutamate + 2 ADP + phosphate + 2 H(+) [RHEA:18633]
  L-glutamine + H2O = L-glutamate + NH4(+) [RHEA:15889]
Step 1 of 3: carbamoyl-phosphate synthase (glutamine-hydrolyzing) (EC 6.3.5.5); carbamoyl-phosphate synthase (ammonia) (EC 6.3.4.16). Genes: carB (Dred_0275, A4J171), carB (Dred_1684, A4J558), carB (Dred_2232, A4J6P2)
  hydrogencarbonate + L-glutamine + 2 ATP + H2O = carbamoyl phosphate + L-glutamate + 2 ADP + phosphate + 2 H(+) [RHEA:18633]
  hydrogencarbonate + NH4(+) + 2 ATP = carbamoyl phosphate + 2 ADP + phosphate + 2 H(+) [RHEA:18029]

Sub-pathway: UMP from orotate
Step 2 of 2: orotidine-5'-phosphate decarboxylase (EC 4.1.1.23). Genes: pyrF (Dred_1687, A4J561)
  orotidine 5'-phosphate + H(+) = UMP + CO2 [RHEA:11596]
